Organism: Lathyrus sativus

Inferred computationally, by protein orthology, from the curated rice pathway; names of forms and residue numbers follow that pathway's proteins.

Steps:

Reaction 1: pantoyl lactone+beta-alanine->pantothenate
Inputs: pantoyl lactone + b-Ala
Outputs: PanK
Compartment: cytosol
Catalyst: Homologues of pantoate--beta-alanine ligase (LOC_OS03G63490.1), pantoate-beta-alanine ligase activity (EC 6.3.2.1)
Where:
  pantoyl lactone = (R)-pantolactone
  b-Ala = beta-alanine zwitterion
  PanK = (R)-pantothenate
  Homologues of pantoate--beta-alanine ligase (LOC_OS03G63490.1) = any of gene-LATHSAT_LOCUS30413, gene-LATHSAT_LOCUS31676, gene-LATHSAT_LOCUS30410, gene-LATHSAT_LOCUS31679, gene-LATHSAT_LOCUS30411
Leads on, in another pathway, to: Pantothenate kinase

Participating genes (5): gene-LATHSAT_LOCUS30410, gene-LATHSAT_LOCUS30411, gene-LATHSAT_LOCUS30413, gene-LATHSAT_LOCUS31676, gene-LATHSAT_LOCUS31679

Name of the pathway: Pantothenate biosynthesis III
Plant Reactome R-LST-1119568; GO: pantothenate biosynthetic process (GO:0015940)

Part of: Cofactor biosyntheses